# RNA processing > organelle machinery > RNA modification

Organism: Chenopodium quinoa
Source: MapMan bin assignment (MapMan store resource 546)

RNA processing > organelle machinery > RNA modification > tRNA maturation (4):
- aur62019294-ra
- aur62022347-ra
- aur62000114-ra
- aur62034358-ra

RNA processing > organelle machinery > RNA modification > C-to-U RNA editing (111):
- aur62011759-ra
- aur62019036-ra
- aur62004207-ra
- aur62039482-ra
- aur62008509-ra
- aur62008532-ra
- aur62024410-ra
- aur62001009-ra
- aur62033588-ra
- aur62028885-ra
- aur62008768-ra
- aur62038670-ra
- aur62023418-ra
- aur62005669-ra
- aur62027706-ra
- aur62003585-ra
- aur62001119-ra
- aur62015010-ra
- aur62037703-ra
- aur62029872-ra
- aur62025350-ra
- aur62020157-ra
- aur62011049-ra
- aur62034655-ra
- aur62007759-ra
- aur62003543-ra
- aur62009432-ra
- aur62002641-ra
- aur62000329-ra
- aur62030056-ra
- aur62011969-ra
- aur62014644-ra
- aur62000103-ra
- aur62003946-ra
- aur62037883-ra
- aur62008161-ra
- aur62001545-ra
- aur62035551-ra
- aur62034532-ra
- aur62026283-ra
- aur62018054-ra
- aur62018539-ra
- aur62025841-ra
- aur62035891-ra
- aur62035893-ra
- aur62010190-ra
- aur62035349-ra
- aur62013191-ra
- aur62041816-ra
- aur62028353-ra
- aur62004949-ra
- aur62041074-ra
- aur62026475-ra
- aur62014427-ra
- aur62035355-ra
- aur62026783-ra
- aur62023318-ra
- aur62030308-ra
- aur62000425-ra
- aur62013369-ra
- aur62016557-ra
- aur62021558-ra
- aur62029103-ra
- aur62008985-ra
- aur62015252-ra
- aur62027873-ra
- aur62006972-ra
- aur62036106-ra
- aur62009621-ra
- aur62024605-ra
- aur62018184-ra
- aur62005158-ra
- aur62001726-ra
- aur62013494-ra
- aur62037023-ra
- aur62028740-ra
- aur62012555-ra
- aur62017856-ra
- aur62036516-ra
- aur62021693-ra
- aur62014214-ra
- aur62041146-ra
- aur62006074-ra
- aur62014466-ra
- aur62037057-ra
- aur62011083-ra
- aur62000810-ra
- aur62025470-ra
- aur62018559-ra
- aur62001621-ra
- aur62005697-ra
- aur62020049-ra
- aur62033424-ra
- aur62018354-ra
- aur62020237-ra
- aur62032281-ra
- aur62002954-ra
- aur62029268-ra
- aur62011122-ra
- aur62038260-ra
- aur62026004-ra
- aur62039460-ra
- aur62020878-ra
- aur62042712-ra
- aur62021581-ra
- aur62017898-ra
- aur62006771-ra
- aur62037547-ra
- aur62023111-ra
- aur62037835-ra
- aur62034570-ra

RNA processing > organelle machinery > RNA modification > A-to-I RNA editing (2):
- aur62002956-ra
- aur62007761-ra

Identifier: 16.6.2
Parent bin: RNA processing > organelle machinery
Child terms with annotated genes: RNA processing > organelle machinery > RNA modification > tRNA maturation (4); RNA processing > organelle machinery > RNA modification > C-to-U RNA editing (111); RNA processing > organelle machinery > RNA modification > A-to-I RNA editing (2)
